Organism: Mus musculus (translated from human by orthology)
Evidence: text mining, prediction, high-throughput screens or automatic expansion of pathway diagrams; not curated as such by hand

Text-mined or predicted regulation:
- Transcription factors without a cited paper, each regulates transcription of [this gene product]: Ctcf, Egr1, Esr1, Ets1, Gata2, Hnf4a, Mitf, Tfap2c, Znf263 [PAZAR, DoRothEA confidence D]; E2f4 [ARACNe-GTEx, PAZAR, DoRothEA confidence D]; Mynn, Vdr, Zfx [ReMap, DoRothEA confidence D]

Target: Ptpn23
Identifier: Q6PB44
Protein name: Tyrosine-protein phosphatase non-receptor type 23